# Protein translocation > nucleus > nucleocytoplasmic transport > nuclear pore complex (NPC) > outer ring > scaffold nucleoporin (NUP75/85)

Organism: Lupinus albus
Source: MapMan bin assignment (PLAZA 5.0)

Genes assigned to this bin (1):
- Lalb_Chr14g0362511

Identifier: 23.5.1.1.1.5
Parent bin: Protein translocation > nucleus > nucleocytoplasmic transport > nuclear pore complex (NPC) > outer ring
